One subsystem of 698960.3 (emmamglass/bacterialvaginosis_interactions), a genome-scale metabolic model of Gardnerella greenwoodii 00703Dmash: 17 reactions and 15 genes.
The model file names no subsystems; reactions are grouped by the subsystem or pathway that their identifiers have in BiGG, VMH, KEGG or MetaCyc, so a group may be only a fragment of its pathway.
Identifiers like gva:HMPREF0424_0663 are KEGG genes, often of other species, which seem to stand in for this genome's matching genes.

1. 3-Mercaptolactate:NAD+ oxidoreductase, EC 1.1.1.27
   3-Mercaptolactate + NAD <-> Mercaptopyruvate + NADH + H+  (cytosol)
   Genes: gva:HMPREF0424_0663

2. CGT, EC 2.6.1.1, 2.6.1.3
   L-Glutamate + Mercaptopyruvate <-> 2-Oxoglutarate + L-Cysteine  (cytosol)
   Genes: gva:HMPREF0424_1220

3. L-Cysteate:2-oxoglutarate aminotransferase, EC 2.6.1.1
   L-Cysteate + 2-Oxoglutarate <-> L-Glutamate + 3-Sulfopyruvate  (cytosol)
   Genes: gva:HMPREF0424_1220

4. 3-Sulfino-L-Alanine:2-Oxoglutarate Aminotransferase, EC 2.6.1.1
   3-Sulfinoalanine + 2-Oxoglutarate <-> 3-Sulfinopyruvate + L-Glutamate  (cytosol)
   Genes: gva:HMPREF0424_1220

5. (R)-2-hydroxyacid:NAD+ oxidoreductase, EC 1.1.1.272, 1.1.1.337
   (2R)-3-Sulfolactate + NAD <-> 3-Sulfopyruvate + NADH + H+  (cytosol)
   Genes: gva:HMPREF0424_0584

6. Serine Acetyltransferase, EC 2.3.1.30
   L-Serine + Acetyl-CoA <-> O-Acetyl-L-serine + CoA  (cytosol)
   Genes: gvh:HMPREF9231_0552 or mpl:Mpal_1220

7. Cysteine Synthase, EC 2.5.1.47, 2.5.1.65
   H2S + O-Acetyl-L-serine -> Acetate + L-Cysteine  (cytosol)
   Genes: gva:HMPREF0424_0549 or pfla:Pflav_073950

8. L-Serine hydro-lyase (deaminating), EC 4.3.1.17
   L-Serine <-> Dehydroalanine + H2O  (cytosol)
   Genes: gva:HMPREF0424_0569

9. DNA (cytosine-5-)-methyltransferase, EC 2.1.1.37
   S-Adenosyl-L-methionine + DNA cytosine <-> S-Adenosyl-homocysteine + DNA 5-methylcytosine + H+  (cytosol)
   Genes: dsw:QR90_05065

10. S-Adenosyl-L-homocysteine homocysteinylribohydrolase, EC 3.2.2.9
   H2O + S-Adenosyl-homocysteine <-> S-Ribosylhomocysteine + Adenine  (cytosol)
   Genes: gva:HMPREF0424_0220

11. 5'-methylthioadenosine nucleosidase, EC 3.2.2.16, 3.2.2.9
   H2O + 5-Methylthioadenosine <-> 5-Methylthio-D-ribose + Adenine  (cytosol)
   Genes: gva:HMPREF0424_0220

12. S-(5-deoxy-D-ribos-5-yl)-L-homocysteine homocysteine-lyase[(4S)-4,5-dihydroxypentan-2,3-dione-forming], EC 4.4.1.21
   S-Ribosylhomocysteine -> N-(3-Oxododecanoyl)homoserine lactone + Homocysteine  (cytosol)
   Genes: gva:HMPREF0424_1054

13. 5-Methyltetrahydrofolate:L-homocysteine S-methyltransferase, EC 2.1.1.13
   Homocysteine + 5-Methyltetrahydrofolate <-> L-Methionine + Tetrahydrofolate  (cytosol)
   Genes: daa:AKL17_2636

14. Methionine Adenosyltransferase, EC 2.5.1.6
   H2O + ATP + L-Methionine -> Phosphate + PPi + S-Adenosyl-L-methionine + H+  (cytosol)
   Genes: gva:HMPREF0424_0913

15. 5-Methyltetrahydropteroyltriglutamate---Homocysteine S-Methyltransferase, EC 2.1.1.14
   Homocysteine + 5-Methyltetrahydropteroyltri-L-glutamate -> L-Methionine + Tetrahydropteroyltri-L-glutamate  (cytosol)
   Genes: gva:HMPREF0424_0934

16. Putrescine Aminopropyltransferase, EC 2.5.1.16
   S-Adenosylmethioninamine + Putrescine <-> 5-Methylthioadenosine + Spermidine + H+  (cytosol)
   Genes: dat:HRM2_06250

17. S-Adenosylmethioninamine:Spermidine 3-Aminopropyltransferase, EC 2.5.1.16, 2.5.1.22
   Spermine + H+ + 5-Methylthioadenosine <-> Spermidine + S-Adenosylmethioninamine  (cytosol)
   Genes: dat:HRM2_06250

Subsystem: Cysteine and methionine metabolism